Glycerol Phosphate Shuttle (SMP0087436, PW088455)

Organism: Caenorhabditis elegans
Category: Metabolic
Propagated by homology from PW000026

Steps:
1. D-Glyceraldehyde 3-phosphate + NAD + Phosphoric acid <=> Glyceric acid 1,3-biphosphate + NADH; catalysed by Glyceraldehyde-3-phosphate dehydrogenase (gpd-3); in Cytoplasm
2. NADH + Dihydroxyacetone phosphate => Glycerol 3-phosphate + NAD; catalysed by Glycerol-3-phosphate dehydrogenase [NAD(+)], cytoplasmic (gpdh-2); EC 1.1.1.8; in Cytoplasm
3. Quinone + Glycerol 3-phosphate => Dihydroxyacetone phosphate + Hydroquinone; catalysed by Probable glycerol-3-phosphate dehydrogenase, mitochondrial (T25G3.4); EC 1.1.5.3; in Mitochondrion

Linked pathways:
Gluconeogenesis (SMP0000128) via D-Glyceraldehyde 3-phosphate, Glyceric acid 1,3-biphosphate

Proteins:
Probable glycerol-3-phosphate dehydrogenase 2 (gpdh-2, P34517); Probable glycerol-3-phosphate dehydrogenase, mitochondrial (T25G3.4, Q22793); Glyceraldehyde-3-phosphate dehydrogenase 3 (gpd-3, P17330)

Metabolites:
D-Glyceraldehyde 3-phosphate; Dihydroxyacetone phosphate; Glyceric acid 1,3-biphosphate; Glycerol 3-phosphate; Hydroquinone; NAD; NADH; Phosphoric acid; Quinone

Description:
The glycerol phosphate shuttle also known as the glycerophosphate shuttle. It shuttles electrons to mitochondrial carriers in the oxidative phosphorylation pathway from cytosolic NADH. This shuttle relies on mitochondrial glycerol-3-phosphate dehydrogenase (mGPDH). This is also a common process for the cell to regenerate cytosolic NAD+ for other processes.